Organism: Triticum aestivum
Source: MapMan bin assignment (PLAZA 5.0)

Genes assigned to this bin (18):
- LOC123129222 (protein SAWADEE HOMEODOMAIN HOMOLOG 2)
- LOC123103535 (protein SAWADEE HOMEODOMAIN HOMOLOG 2)
- LOC123062109 (protein SAWADEE HOMEODOMAIN HOMOLOG 2-like)
- LOC123161309 (protein SAWADEE HOMEODOMAIN HOMOLOG 2)
- LOC123142274 (protein SAWADEE HOMEODOMAIN HOMOLOG 2-like)
- LOC123146374 (protein SAWADEE HOMEODOMAIN HOMOLOG 2)
- LOC123129228 (protein SAWADEE HOMEODOMAIN HOMOLOG 2)
- LOC123111751 (protein SAWADEE HOMEODOMAIN HOMOLOG 2)
- LOC123129225 (protein SAWADEE HOMEODOMAIN HOMOLOG 2)
- LOC123150778 (protein SAWADEE HOMEODOMAIN HOMOLOG 2)
- LOC123135267 (protein SAWADEE HOMEODOMAIN HOMOLOG 2)
- LOC123184217 (protein SAWADEE HOMEODOMAIN HOMOLOG 2)
- LOC123121311 (protein SAWADEE HOMEODOMAIN HOMOLOG 2)
- LOC123163927 (protein SAWADEE HOMEODOMAIN HOMOLOG 2)
- LOC123129227 (protein SAWADEE HOMEODOMAIN HOMOLOG 2)
- LOC123184193 (protein SAWADEE HOMEODOMAIN HOMOLOG 2)
- LOC123135269 (protein SAWADEE HOMEODOMAIN HOMOLOG 2-like)
- LOC123135270 (protein SAWADEE HOMEODOMAIN HOMOLOG 2)

MapMan bin: Chromatin organisation > DNA methylation > RNA-directed DNA methylation (RdDM) pathway > RNA polymerase-IV-positioning factor (SHH)
Identifier: 12.5.1.7
Parent bin: Chromatin organisation > DNA methylation > RNA-directed DNA methylation (RdDM) pathway
